IMP biosynthesis via salvage pathway in Staphylococcus rostri

Class: Purine metabolism. Proteins placed by automatic annotation (unreviewed entries).

Sub-pathway: IMP from hypoxanthine
Step 1 of 1: hypoxanthine phosphoribosyltransferase (EC 2.4.2.8). Genes: hpt (CD122_08600, A0A2K3YL72)
  IMP + diphosphate = hypoxanthine + 5-phospho-alpha-D-ribose 1-diphosphate [RHEA:17973]
  GMP + diphosphate = guanine + 5-phospho-alpha-D-ribose 1-diphosphate [RHEA:25424]
